One subsystem of EMBL GEMs Pelodictyon phaeoclathratiforme BU 1, a genome-scale metabolic model of Pelodictyon phaeoclathratiforme BU 1: 5 reactions.
The model file names no subsystems; reactions are grouped by the subsystem or pathway that their identifiers have in BiGG, VMH, KEGG or MetaCyc, so a group may be only a fragment of its pathway.

- H+ + Nicotinamide adenine dinucleotide phosphate - reduced + O2 + Stearoyl-CoA (n-C18:0CoA) → 2 H2O + Nicotinamide adenine dinucleotide phosphate + Octadecenoyl-CoA (n-C18:1CoA) in the cytosol. Stearoyl CoA desaturase  n C180CoA   n C181CoA (EC 1.14.19.1), no gene assigned.
- ATP + 9 Coenzyme A + 7 Flavin adenine dinucleotide oxidized + 8 H2O + 8 Nicotinamide adenine dinucleotide + Octadecenoate (n-C18:1) → 9 Acetyl-CoA + AMP + 7 Flavin adenine dinucleotide reduced + 8 H+ + 8 Nicotinamide adenine dinucleotide - reduced + Diphosphate in the cytosol. FAO10, no gene assigned.
- ATP + 8 Coenzyme A + 6 Flavin adenine dinucleotide oxidized + 7 H2O + Hexadecenoate (n-C16:1) + 7 Nicotinamide adenine dinucleotide → 8 Acetyl-CoA + AMP + 6 Flavin adenine dinucleotide reduced + 7 H+ + 7 Nicotinamide adenine dinucleotide - reduced + Diphosphate in the cytosol. FAO11, no gene assigned.
- ATP + 8 Coenzyme A + 7 Flavin adenine dinucleotide oxidized + 7 H2O + Hexadecanoate (n-C16:0) + 7 Nicotinamide adenine dinucleotide → 8 Acetyl-CoA + AMP + 7 Flavin adenine dinucleotide reduced + 7 H+ + 7 Nicotinamide adenine dinucleotide - reduced + Diphosphate in the cytosol. Fatty acid oxidation (n-C16:0), no gene assigned.
- ATP + 9 Coenzyme A + 8 Flavin adenine dinucleotide oxidized + 8 H2O + 8 Nicotinamide adenine dinucleotide + Octadecanoate (n-C18:0) → 9 Acetyl-CoA + AMP + 8 Flavin adenine dinucleotide reduced + 8 H+ + 8 Nicotinamide adenine dinucleotide - reduced + Diphosphate in the cytosol. Fatty acid oxidation (octadecanoate), no gene assigned.

Subsystem: Fatty Acid Metabolism